Organism: Oxalicibacterium flavum. Proteins placed by automatic annotation (unreviewed entries).

Sub-pathway: glycine from L-serine
Step 1 of 1: glycine hydroxymethyltransferase (EC 2.1.2.1). Genes: glyA1 (GCM10007205_00280, A0A8J2UKK6)
  (6R)-5,10-methylene-5,6,7,8-tetrahydrofolate + glycine + H2O = (6S)-5,6,7,8-tetrahydrofolate + L-serine [RHEA:15481]

Pathway: glycine biosynthesis (amino-acid biosynthesis) in Oxalicibacterium flavum.
